Pathway: Steroid biosynthesis - Zootoca vivipara (common lizard)
KEGG pathway zvi00100
Organism: Zootoca vivipara (common lizard) (Eukaryotes > Animals > Reptiles > Squamata)
Derived from the reference map by orthology, which does not show that the pathway is active here.
Class: Metabolism > Lipid metabolism

## Cholesterol biosynthesis, FPP => cholesterol (module M00101, complete in this genome)
(1) trans,trans-Farnesyl diphosphate => Presqualene diphosphate. 2 trans,trans-Farnesyl diphosphate <=> Diphosphate + Presqualene diphosphate (R00702, EC 2.5.1.21). Catalysed by farnesyl-diphosphate farnesyltransferase: FDFT1 (118082978).
(2) Presqualene diphosphate => Squalene. Presqualene diphosphate + NADPH + H+ <=> Diphosphate + Squalene + NADP+ (R02872, EC 2.5.1.21). Catalysed by farnesyl-diphosphate farnesyltransferase: FDFT1.
(3) Squalene => (S)-2,3-Epoxysqualene. Squalene + Oxygen + [Reduced NADPH---hemoprotein reductase] <=> (S)-2,3-Epoxysqualene + [Oxidized NADPH---hemoprotein reductase] + H2O (R02874, EC 1.14.14.17). Catalysed by squalene monooxygenase: SQLE (118089924).
(4) (S)-2,3-Epoxysqualene <=> Lanosterol (R03199, EC 5.4.99.7). Catalysed by lanosterol synthase: 118079446, LSS (118097047).
(5) Lanosterol => 4,4-Dimethyl-5alpha-cholesta-8,14,24-trien-3beta-ol. Lanosterol + 3 [Reduced NADPH---hemoprotein reductase] + 3 Oxygen <=> 4,4-Dimethyl-5alpha-cholesta-8,14,24-trien-3beta-ol + Formate + 3 [Oxidized NADPH---hemoprotein reductase] + 4 H2O (R05640, EC 1.14.14.154). Catalysed by sterol 14alpha-demethylase: CYP51A1 (118092023).
(6) 4,4-Dimethyl-5alpha-cholesta-8,14,24-trien-3beta-ol => 14-Demethyllanosterol. 14-Demethyllanosterol + NADP+ <=> 4,4-Dimethyl-5alpha-cholesta-8,14,24-trien-3beta-ol + NADPH + H+ (R05639, EC 1.3.1.70). Catalysed by Delta14-sterol reductase: TM7SF2 (118076487); Delta14-sterol reductase (lamin-B receptor): LBR (118083216).
(7) 14-Demethyllanosterol => 4alpha-Methylzymosterol-4-carboxylate. 14-Demethyllanosterol + 6 Ferrocytochrome b5 + 3 Oxygen + 6 H+ <=> 4alpha-Methylzymosterol-4-carboxylate + 6 Ferricytochrome b5 + 4 H2O (R07509, EC 1.14.18.9). Catalysed by methylsterol monooxygenase: MSMO1 (118083363).
(8) 4alpha-Methylzymosterol-4-carboxylate => 3-Keto-4-methylzymosterol. 4alpha-Methylzymosterol-4-carboxylate + NADP+ <=> 3-Keto-4-methylzymosterol + NADPH + H+ + CO2 (R07494, EC 1.1.1.170). Catalysed by sterol-4alpha-carboxylate 3-dehydrogenase (decarboxylating): NSDHL (118084372).
(9) 3-Keto-4-methylzymosterol => 4alpha-Methylzymosterol. 3-Keto-4-methylzymosterol + NADPH + H+ <=> 4alpha-Methylzymosterol + NADP+ (R07495, EC 1.1.1.270). Catalysed by 17beta-estradiol 17-dehydrogenase / 3beta-hydroxysteroid 3-dehydrogenase: HSD17B7 (118089365).
(10) 4alpha-Methylzymosterol => 4alpha-Carboxy-5alpha-cholesta-8,24-dien-3beta-ol. 4alpha-Methylzymosterol + 6 Ferrocytochrome b5 + 3 Oxygen + 6 H+ <=> 4alpha-Carboxy-5alpha-cholesta-8,24-dien-3beta-ol + 6 Ferricytochrome b5 + 4 H2O (R12403, EC 1.14.18.9). Catalysed by methylsterol monooxygenase: MSMO1.
(11) 4alpha-Carboxy-5alpha-cholesta-8,24-dien-3beta-ol => Zymosterone. 4alpha-Carboxy-5alpha-cholesta-8,24-dien-3beta-ol + NADP+ <=> Zymosterone + NADPH + H+ + CO2 (R12404, EC 1.1.1.170). Catalysed by sterol-4alpha-carboxylate 3-dehydrogenase (decarboxylating): NSDHL.
(12) Zymosterone => Zymosterol. Zymosterone + NADPH + H+ <=> Zymosterol + NADP+ (R12405, EC 1.1.1.270). Catalysed by 17beta-estradiol 17-dehydrogenase / 3beta-hydroxysteroid 3-dehydrogenase: HSD17B7.
(13) Zymosterol <=> 5alpha-Cholest-8-en-3beta-ol. Zymosterol + NADPH + H+ <=> 5alpha-Cholest-8-en-3beta-ol + NADP+ (R07498, EC 1.3.1.72). Catalysed by Delta24-sterol reductase: DHCR24 (118088986).
(14) 5alpha-Cholest-8-en-3beta-ol => Lathosterol. Lathosterol <=> 5alpha-Cholest-8-en-3beta-ol (R03353, EC 5.3.3.5). Catalysed by cholestenol Delta-isomerase: EBP (118075199).
(15) Lathosterol => 7-Dehydrocholesterol. Lathosterol + 2 Ferrocytochrome b5 + Oxygen + 2 H+ <=> 7-Dehydrocholesterol + 2 Ferricytochrome b5 + 2 H2O (R07215, EC 1.14.19.20). Catalysed by Delta7-sterol 5-desaturase: SC5D (118097123).
(16) 7-Dehydrocholesterol => Cholesterol. Cholesterol + NAD+ <=> 7-Dehydrocholesterol + NADH + H+ (R01451, EC 1.3.1.21). Catalysed by 7-dehydrocholesterol reductase: DHCR7 (118085975). Alternatively: Cholesterol + NADP+ <=> 7-Dehydrocholesterol + NADPH + H+ (R01456, EC 1.3.1.21). Catalysed by 7-dehydrocholesterol reductase: DHCR7.

## Cholecalciferol biosynthesis (module M00103, complete in this genome)
(1) 7-Dehydrocholesterol => Vitamin D3. 7-Dehydrocholesterol + hn <=> Vitamin D3 (R03311). Non-enzymatic.
(2) Vitamin D3 => Calcidiol. Calcidiol + [Oxidized NADPH---hemoprotein reductase] + H2O <=> Vitamin D3 + [Reduced NADPH---hemoprotein reductase] + Oxygen (R03611, EC 1.14.14.24). Catalysed by vitamin D 25-hydroxylase: CYP2R1 (118087326).
(3) Calcidiol => Calcitriol. Calcidiol + 2 Reduced adrenal ferredoxin + 2 H+ + Oxygen <=> Calcitriol + Oxidized adrenal ferredoxin + H2O (R03610, EC 1.14.15.18). Catalysed by calcidiol 1-monooxygenase (25-hydroxyvitamin D3 1alpha-hydroxylase): CYP27B1 (118078986).

## Further reactions
  Obtusifoliol => 4alpha-Methyl-5alpha-ergosta-8,14,24(28)-trien-3beta-ol. Obtusifoliol + 3 [Reduced NADPH---hemoprotein reductase] + 3 Oxygen <=> 4alpha-Methyl-5alpha-ergosta-8,14,24(28)-trien-3beta-ol + Formate + 3 [Oxidized NADPH---hemoprotein reductase] + 4 H2O (R05731, EC 1.14.14.154). Catalysed by sterol 14alpha-demethylase: CYP51A1.
  4alpha-Methyl-5alpha-ergosta-8,14,24(28)-trien-3beta-ol => 4alpha-Methylfecosterol. 4alpha-Methyl-5alpha-ergosta-8,14,24(28)-trien-3beta-ol + NADPH + H+ <=> 4alpha-Methylfecosterol + NADP+ (R07483, EC 1.3.1.70). Catalysed by Delta14-sterol reductase: TM7SF2.
  4alpha-Methylfecosterol <=> 24-Methylenelophenol (R07484, EC 5.3.3.5). Catalysed by cholestenol Delta-isomerase: EBP.
  Delta7-Avenasterol => 5-Dehydroavenasterol. Delta7-Avenasterol + 2 Ferrocytochrome b5 + Oxygen + 2 H+ <=> 5-Dehydroavenasterol + 2 Ferricytochrome b5 + 2 H2O (R07486, EC 1.14.19.20). Catalysed by Delta7-sterol 5-desaturase: SC5D.
  5-Dehydroavenasterol <=> Isofucosterol (R07487, EC 1.3.1.21). Catalysed by 7-dehydrocholesterol reductase: DHCR7.
  Isofucosterol => beta-Sitosterol. Isofucosterol + NADPH + H+ <=> beta-Sitosterol + NADP+ (R07488, EC 1.3.1.-). Catalysed by Delta24-sterol reductase: DHCR24.
  Episterol => 5-Dehydroepisterol. Episterol + 2 Ferrocytochrome b5 + Oxygen + 2 H+ <=> 5-Dehydroepisterol + 2 Ferricytochrome b5 + 2 H2O (R07491, EC 1.14.19.20). Catalysed by Delta7-sterol 5-desaturase: SC5D.
  5-Dehydroepisterol <=> 24-Methylenecholesterol (R07492, EC 1.3.1.21). Catalysed by 7-dehydrocholesterol reductase: DHCR7.
  24-Methylenecholesterol => Campesterol. 24-Methylenecholesterol + NADPH + H+ <=> Campesterol + NADP+ (R07493, EC 1.3.1.-). Catalysed by Delta24-sterol reductase: DHCR24.
  Episterol => 5,7,24(28)-Ergostatrienol. Episterol + 2 Ferrocytochrome b5 + Oxygen + 2 H+ <=> 5,7,24(28)-Ergostatrienol + 2 Ferricytochrome b5 + 2 H2O (R07505). Catalysed by Delta7-sterol 5-desaturase: SC5D.
  24-Methylenecholesterol => 24-epi-Campesterol. 24-Methylenecholesterol + NADPH + H+ <=> 24-epi-Campesterol + NADP+ (R11096, EC 1.3.1.-). Catalysed by Delta24-sterol reductase: DHCR24.
  Lanosterol <=> 24,25-Dihydrolanosterol. Lanosterol + NADPH + H+ <=> 24,25-Dihydrolanosterol + NADP+ (R03689, EC 1.3.1.72). Catalysed by Delta24-sterol reductase: DHCR24.
  Lanosterol => 4,4-Dimethyl-5alpha-cholesta-8,14,24-trien-3beta-ol. Lanosterol + 6 Reduced ferredoxin + 6 H+ + 3 Oxygen <=> 4,4-Dimethyl-5alpha-cholesta-8,14,24-trien-3beta-ol + Formate + 6 Oxidized ferredoxin + 4 H2O (R12323, EC 1.14.15.36). Catalysed by sterol 14alpha-demethylase: CYP51A1.
  14-Demethyllanosterol <=> 4,4-Dimethyl-5alpha-cholesta-8-en-3beta-ol. 14-Demethyllanosterol + NADPH + H+ <=> 4,4-Dimethyl-5alpha-cholesta-8-en-3beta-ol + NADP+ (R07499, EC 1.3.1.72). Catalysed by Delta24-sterol reductase: DHCR24.
  Zymosterol <=> 5alpha-Cholesta-7,24-dien-3beta-ol (R04804, EC 5.3.3.5). Catalysed by cholestenol Delta-isomerase: EBP.
  7-Dehydrodesmosterol <=> 7-Dehydrocholesterol. 7-Dehydrodesmosterol + NADPH + H+ <=> 7-Dehydrocholesterol + NADP+ (R07507, EC 1.3.1.72). Catalysed by Delta24-sterol reductase: DHCR24.
  Lathosterol <=> 5alpha-Cholesta-7,24-dien-3beta-ol. Lathosterol + NADP+ <=> 5alpha-Cholesta-7,24-dien-3beta-ol + NADPH + H+ (R05703, EC 1.3.1.72). Catalysed by Delta24-sterol reductase: DHCR24.
  Cholesterol <=> Desmosterol. Cholesterol + NADP+ <=> Desmosterol + H+ + NADPH (R01457, EC 1.3.1.72). Catalysed by Delta24-sterol reductase: DHCR24.
  Cholesterol <=> Cholesterol ester. Acyl-CoA + Cholesterol <=> CoA + Cholesterol ester (R01461, EC 2.3.1.26). Catalysed by sterol O-acyltransferase: SOAT2 (118076791), 118077703, 118088264, 118088449, 118089157.
  Cholesterol ester => Cholesterol. Cholesterol ester + H2O <=> Cholesterol + Fatty acid (R01462, EC 3.1.1.13). Catalysed by lysosomal acid lipase/cholesteryl ester hydrolase: 118096232, 118096233, 118096234, 118096264, 118096284, 118096473, 118096484, 118096647; bile salt-stimulated lipase: CEL (118078367).
  Calcidiol => Secalciferol. Calcidiol + 2 Reduced adrenal ferredoxin + 2 H+ + Oxygen <=> Secalciferol + 2 Oxidized adrenal ferredoxin + H2O (R09516, EC 1.14.15.16). Catalysed by vitamin D3 24-hydroxylase: CYP24A1 (118089322).
  Calcitriol => Calcitetrol. Calcitriol + 2 Reduced adrenal ferredoxin + 2 H+ + Oxygen <=> Calcitetrol + 2 Oxidized adrenal ferredoxin + H2O (R09515, EC 1.14.15.16). Catalysed by vitamin D3 24-hydroxylase: CYP24A1.

## Modules complete in this genome
  Cholecalciferol biosynthesis (M00103)
  Cholesterol biosynthesis, FPP => cholesterol (M00101)
